Protein homeostasis > ubiquitin-proteasome system > ubiquitin-fold protein deconjugation > RUB deconjugation
Gossypium hirsutum, MapMan bin assignment (PLAZA 5.0)

Identifier: 19.2.3.3
Parent bin: Protein homeostasis > ubiquitin-proteasome system > ubiquitin-fold protein deconjugation
Child terms with annotated genes: Protein homeostasis > ubiquitin-proteasome system > ubiquitin-fold protein deconjugation > RUB deconjugation > COP9 signalosome complex (37); Protein homeostasis > ubiquitin-proteasome system > ubiquitin-fold protein deconjugation > RUB deconjugation > deneddylase activities (8)

Protein homeostasis > ubiquitin-proteasome system > ubiquitin-fold protein deconjugation > RUB deconjugation > COP9 signalosome complex (37):
Gohir.A01G116500, Gohir.A01G185660, Gohir.A03G004600, Gohir.A03G078200, Gohir.A05G064800, Gohir.A05G260000, Gohir.A05G340700, Gohir.A06G106200, Gohir.A07G118200, Gohir.A08G026400, Gohir.A08G029500, Gohir.A09G034200, Gohir.A09G107400, Gohir.A11G075600, Gohir.A11G085600, Gohir.A12G096900, Gohir.A12G104100, Gohir.A13G127700, Gohir.D01G104900, Gohir.D02G094300, Gohir.D03G167900, Gohir.D04G079000, Gohir.D05G067400, Gohir.D05G261900, Gohir.D06G108400,
Gohir.D07G122600, Gohir.D08G036800, Gohir.D08G040200, Gohir.D08G183600, Gohir.D09G035100, Gohir.D09G104200, Gohir.D10G084700, Gohir.D11G080200, Gohir.D11G089800, Gohir.D12G099800, Gohir.D12G107500, Gohir.D13G131400

Protein homeostasis > ubiquitin-proteasome system > ubiquitin-fold protein deconjugation > RUB deconjugation > deneddylase activities (8):
- Gohir.A02G125600
- Gohir.A05G075200
- Gohir.A08G166700
- Gohir.A12G214200
- Gohir.D03G073200
- Gohir.D05G078000
- Gohir.D08G185500
- Gohir.D12G216800
